Organism: Miscanthus sinensis
Source: MapMan bin assignment (PLAZA 5.0)

Sucrose (101):
Misin01G091000 Misin01G108800 Misin01G333600 Misin01G358800 Misin01G383700 Misin02G049700 Misin02G079000 Misin02G094300 Misin02G314900 Misin02G364000 Misin02G379500 Misin03G256500 Misin03G256800 Misin04G273100 Misin05G002700 Misin05G006300 Misin05G037300 Misin05G072000 Misin05G148000 Misin05G252300 Misin05G272400 Misin05G325000 Misin05G342700 Misin05G358200 Misin05G370300
Misin05G372400 Misin05G397400 Misin06G027300 Misin06G078400 Misin06G136600 Misin06G234300 Misin06G252300 Misin06G319000 Misin06G324800 Misin06G355700 Misin06G362400 Misin06G380900 Misin07G006200 Misin07G014500 Misin07G066400 Misin07G212900 Misin07G350100 Misin07G352400 Misin07G370100 Misin07G375700 Misin07G498900 Misin07G553700 Misin08G002400 Misin08G012100 Misin08G012200
Misin08G064900 Misin08G136000 Misin08G140200 Misin08G152100 Misin08G154500 Misin08G160000 Misin08G266800 Misin09G055300 Misin10G043200 Misin10G070300 Misin11G067000 Misin11G067200 Misin11G156300 Misin11G259200 Misin11G259400 Misin12G071500 Misin12G071600 Misin12G071800 Misin12G159000 Misin12G263400 Misin16G055500 Misin16G055600 Misin16G072900 Misin16G080200 Misin16G207100
Misin16G229500 Misin17G051300 Misin17G051400 Misin17G070700 Misin17G084100 Misin17G104500 Misin17G122900 Misin17G156000 Misin17G207100 Misin17G242300 Misin18G061100 Misin18G105400 Misin18G188600 Misin18G206500 Misin18G279400 Misin19G076800 Misin19G101800 Misin19G180500 Misin19G206700 Misin19G274600 MisinT016600 MisinT017700 MisinT031400 MisinT228300 MisinT358600
MisinT434100

Gluconeogenesis (13):
Misin01G412200, Misin16G135700, Misin03G283200, Misin17G136200, Misin04G307200, Misin06G324800, Misin17G156000, Misin05G325000, Misin04G307000, Misin02G396200, MisinT543000, Misin04G307100, Misin03G283400

Fermentation (16):
Misin01G078200, Misin02G077000, Misin04G407100, Misin07G005600, Misin07G005700, Misin07G005800, Misin07G005900, Misin07G006000, Misin07G495100, Misin08G002100, Misin08G002200, Misin09G104900, Misin09G105000, Misin10G085200, Misin18G121000, Misin19G119100

Plastidial glycolysis (34):
Misin16G186800, Misin03G235900, Misin04G190400, Misin02G265400, Misin04G344300, Misin10G044600, Misin13G115700, Misin01G273200, Misin07G054900, Misin07G477400, Misin14G062100, Misin04G260400, MisinT435800, Misin06G200500, Misin08G306000, Misin07G300800, Misin02G033800, Misin02G224600, Misin15G064600, Misin03G046100, Misin09G056700, Misin06G059500, Misin01G050000, Misin05G102900, Misin09G059500,
Misin04G055500, Misin01G128900, Misin19G097600, Misin02G126900, Misin03G166800, Misin18G098400, Misin01G229800, Misin05G227900, Misin17G187200

Nucleotide sugar biosynthesis (111):
Misin12G203200, Misin01G154000, Misin19G160600, Misin06G315900, Misin05G344800, MisinT085500, Misin01G395000, Misin07G442700, Misin06G385800, Misin05G143300, Misin12G212000, Misin08G036300, Misin01G063000, Misin08G264500, Misin14G005800, Misin01G440400, Misin03G017900, Misin12G207200, Misin15G007200, Misin02G379800, Misin18G211000, Misin02G347800, Misin02G407700, MisinT329900, MisinT342900,
Misin19G234700, Misin19G026200, Misin16G096600, Misin01G510700, Misin04G041800, Misin15G201200, Misin13G051000, Misin19G196700, Misin13G162400, Misin07G245500, Misin02G392800, Misin06G322600, Misin04G237800, Misin02G407800, Misin02G223500, Misin11G214800, Misin02G428100, Misin07G003000, Misin16G262600, Misin12G259500, Misin07G469400, Misin04G254500, MisinT217500, MisinT071700, Misin07G137800,
Misin01G357900, Misin08G239900, Misin01G398400, Misin04G026400, Misin01G442400, Misin14G048100, Misin07G342600, Misin04G228700, Misin07G521600, Misin05G279400, Misin05G021400, Misin01G389700, Misin01G398300, Misin11G203800, Misin02G425700, Misin02G337800, MisinT394200, MisinT112600, Misin06G270600, Misin07G037000, MisinT273300, Misin16G125400, Misin08G322400, Misin02G407600, MisinT342000,
Misin18G165500, Misin07G182400, Misin04G354900, Misin03G242300, Misin07G323900, Misin03G186900, Misin02G490600, Misin03G299400, Misin19G066300, MisinT224400, Misin18G069300, Misin17G100900, Misin18G251600, MisinT530300, Misin03G120400, Misin11G238300, Misin02G148800, Misin11G209300, Misin03G141400, Misin18G027700, Misin18G255100, Misin17G085600, Misin03G217800, Misin07G002500, Misin04G157800,
Misin02G413700, Misin04G012800, Misin02G384900, Misin01G398500, Misin17G267700, Misin02G373700, Misin05G273700, Misin19G238500, Misin06G023000, Misin03G030000, Misin16G016000

Starch (101):
Misin01G063200, Misin01G090600, Misin01G123000, Misin01G220200, Misin01G269200, Misin01G277300, Misin01G361800, Misin01G486600, Misin01G494100, Misin01G515100, Misin02G062300, Misin02G079300, Misin02G111100, Misin02G205400, Misin02G214100, Misin02G262000, Misin02G268900, Misin02G506000, Misin02G511300, Misin03G068900, Misin03G134300, Misin03G153100, Misin03G158600, Misin03G195400, Misin03G197800,
Misin03G202300, Misin03G347200, Misin04G090700, Misin04G111900, Misin04G132500, Misin04G155700, Misin04G171500, Misin04G177400, Misin04G207500, Misin04G212600, Misin04G215400, Misin04G311800, Misin04G365700, Misin04G386200, Misin05G064800, Misin05G077600, Misin05G197100, Misin05G201800, Misin05G257000, Misin05G335800, Misin06G036400, Misin06G086700, Misin06G182200, Misin06G198900, Misin06G208500,
Misin06G333500, Misin07G032600, Misin07G066800, Misin07G115100, Misin07G125100, Misin07G238000, Misin07G284200, Misin07G284700, Misin07G322000, Misin07G329600, Misin07G352300, Misin07G481300, Misin07G504500, Misin07G533900, Misin08G033200, Misin08G115100, Misin08G152200, Misin08G298900, Misin08G299000, Misin11G063600, Misin11G070100, Misin11G221500, Misin12G010600, Misin12G065800, Misin12G068500,
Misin12G199800, Misin12G225400, Misin13G083400, Misin13G088300, Misin13G135500, Misin13G177100, Misin14G042100, Misin15G043800, Misin16G065200, Misin16G130900, Misin17G081600, Misin17G131000, Misin17G213400, Misin17G255500, Misin18G051700, Misin18G102500, Misin18G152900, Misin19G002300, Misin19G100900, Misin19G145000, MisinT191500, MisinT200600, MisinT282800, MisinT345200, MisinT393000,
MisinT552400

Trehalose (25):
Misin03G263400 Misin07G319500 Misin19G096900 Misin08G229700 Misin07G476400 Misin03G340100 Misin02G324200 Misin02G325700 Misin04G111100 Misin04G171600 Misin03G153200 Misin18G097600 Misin13G097200 Misin08G307100 Misin02G276600 Misin01G304200 MisinT492200 Misin17G204100 Misin07G433500 Misin04G286000 Misin03G340000 Misin01G304400 Misin16G202700 Misin01G286700 Misin04G363900

Oligosaccharide (13):
Misin01G037000, Misin01G373500, Misin02G363700, Misin03G086800, Misin03G366200, Misin04G401500, Misin07G219500, Misin10G182800, Misin13G102300, Misin19G059400, Misin19G060600, MisinT153200, MisinT206400

Sorbitol (4):
MisinT162500, Misin07G252900, MisinT318000, Misin08G017100

Mannose (16):
Misin02G266900, Misin03G107700, Misin03G131100, Misin04G119800, Misin04G145200, Misin05G110700, Misin06G068300, Misin08G017100, Misin09G166700, Misin10G152000, Misin18G001400, Misin18G001500, Misin18G001900, Misin18G002000, MisinT162500, MisinT427700

Galactose (2):
Misin01G018500, Misin02G003400

Ribose (2):
Misin05G223700, Misin06G223400

Oxidative pentose phosphate pathway (34):
Misin11G031500, Misin08G190900, Misin06G373500, Misin05G399600, Misin06G409300, Misin15G144400, Misin03G298700, Misin13G158500, Misin11G122100, Misin03G239200, Misin18G024300, Misin01G319000, Misin19G011100, Misin07G251100, Misin02G308000, Misin16G069300, Misin03G216500, Misin01G372800, Misin04G239900, Misin04G355600, Misin12G127600, MisinT249000, Misin04G050500, Misin19G022700, Misin12G036500,
Misin18G023200, Misin02G310400, Misin02G363000, Misin05G406500, Misin17G073800, Misin12G038700, Misin07G393900, Misin11G027500, Misin01G321800

MapMan bin: Carbohydrate metabolism
Identifier: 3
Child terms with annotated genes: Carbohydrate metabolism > sucrose metabolism (101); Carbohydrate metabolism > gluconeogenesis (13); Carbohydrate metabolism > fermentation (16); Carbohydrate metabolism > plastidial glycolysis (34); Carbohydrate metabolism > nucleotide sugar biosynthesis (111); Carbohydrate metabolism > starch metabolism (101); Carbohydrate metabolism > trehalose metabolism (25); Carbohydrate metabolism > oligosaccharide metabolism (13); Carbohydrate metabolism > sorbitol metabolism (4); Carbohydrate metabolism > mannose metabolism (16); Carbohydrate metabolism > galactose metabolism (2); Carbohydrate metabolism > ribose metabolism (2); Carbohydrate metabolism > oxidative pentose phosphate pathway (34)
